Organism: Aquilegia coerulea
Source: AcoeruleaCyc enzyme list, placed on PMN pathways by enzyme name (computationally predicted pathway/genome database)

Steps:
1. 2 H2O + UTP => 2 H+ + 2 phosphate + UMP (EC 3.6.1.5)
   no enzyme is linked to this step in the database
   follows step 5
2. UDP + H2O => phosphate + UMP + H+ (EC 3.6.1.6)
   no enzyme is linked to this step in the database
   follows step 3
3. ATP + UMP => ADP + UDP (EC 2.7.4.22, 2.7.4.14)
   enzyme: UMP kinase, encoded by Aqcoe6G240400, Aqcoe2G185000, Aqcoe0008s0001, Aqcoe6G041500, Aqcoe3G252000, Aqcoe7G075500, Aqcoe1G113800
   follows step 1
4. H2O + UTP => H+ + phosphate + UDP (EC 3.6.1.15)
   no enzyme is linked to this step in the database
   follows step 5
5. ATP + UDP => ADP + UTP (EC 2.7.4.6)
   no enzyme is linked to this step in the database
   follows step 3
6. ATP + UTP + L-glutamine + H2O => 2 H+ + ADP + phosphate + CTP + L-glutamate (EC 6.3.4.2)
   enzyme: CTP synthetase, encoded by Aqcoe2G279700, Aqcoe1G155900
7. H2O + CTP => H+ + phosphate + CDP (EC 3.6.1.15)
   no enzyme is linked to this step in the database
8. ADP + CTP => ATP + CDP (EC 2.7.4.6)
   no enzyme is linked to this step in the database
   follows step 6
9. CDP + H2O => phosphate + CMP + H+ (EC 3.6.1.6)
   no enzyme is linked to this step in the database
   follows step 7, 11
10. 2 H2O + CTP => 2 H+ + 2 phosphate + CMP (EC 3.6.1.5)
   no enzyme is linked to this step in the database
   follows step 6
11. ATP + CMP <=> ADP + CDP (EC 2.7.4.14, 2.7.4.25)
   enzyme: CMP kinase, encoded by Aqcoe6G240400, Aqcoe0008s0001, Aqcoe3G252000, Aqcoe7G075500
   follows step 9

Genes (9): Aqcoe6G240400, Aqcoe2G185000, Aqcoe0008s0001, Aqcoe6G041500, Aqcoe3G252000, Aqcoe7G075500, Aqcoe1G113800, Aqcoe2G279700, Aqcoe1G155900

This is the pathway pyrimidine ribonucleotides interconversion

Identifier: PWY-5687
Synonyms: pyrimidine biosynthesis
Pathway class: Pyrimidine Nucleotide Biosynthesis
Linked pathways: UMP -> UMP biosynthesis I

Summary (from the reference record of this pathway):
General Background Pyrimidine and purine nucleotides represent fundamental compounds central to both primary metabolism and many aspects of secondary plant metabolism. Involved in many cellular processes, pyrimidines are considered of vital importance for growth, development and reproduction [PMID 16669783, 9576794]. The de novo biosynthesis of pyrimidine ribonucleotides gives rise to uridine-5'-phosphate (UMP) from which all other pyrimidines within the cell are derived. Further phosphotransfer and nucleotide modification reactions (illustrated in this pathway) convert the monophosphate to diphosphate and triphosphate nucleotides. UDP is of special importance as it serves as a glycosyl carrier in a plethora of reactions involved in many primary and secondary metabolism pathways. About This Pathway The pyrimidine nucleotide metabolism enclosing phosphotransfer and nucleotide modification routes appears to connect to a network of interacting metabolic pathways involved in growth and development which is not well understood [PMID 15561724]. The first enzyme of the pathway, uridylate kinase, catalyzes the phosphorylation of UMP to form UDP. The enzyme from plants catalyzes both the formation of UDP and CDP from their corresponding monophosphates, and was thus named UMP/CMP kinase [PMID 15604701]. The conserved glycine-rich sequence GGPG(S/A)GK, a hallmark for all eukaryotic monophosphokinases [PMID 17143579], has been found of significant importance for ATP binding and enzyme catalysis [PMID 1303803]. The next enzyme in the pathway, nucleoside diphosphate kinase (NDK), catalyzes a reaction in which the terminal phosphate of a nucleoside-triphosphate is transferred to a nucleoside-diphosphate - in this case, the transfer of a phosphate from ATP to UDP, forming UTP. The enzyme has a broad substrate specificity, and is involved in the biosynthesis of several nucleoside-triphosphates, including formation of CTP from CDP. In Arabidopsis thaliana the enzyme is encoded by a small gene family and has been demonstrated to mediate polar auxin transport in plants [PMID 15927941] and interact with other proteins conferring stress tolerance [PMID 12506203]. Interconversion between thymidine and cytidine nucleosides is made possible by the glutamine (or ammonia)-dependnet enzyme CTP synthetase.
